A KEGG organism pathway
Organism: Pseudemcibacter aquimaris (Prokaryotes > Bacteria > Alphaproteobacteria > Pseudemcibacter)
Derived from the reference map by orthology, which does not show that the pathway is active here.

Genes:
* dnaQ (KW060_15455): DNA polymerase III subunit epsilon [K02342; EC 2.7.7.7]
* dnaE (KW060_05440): DNA polymerase III subunit alpha [K02337; EC 2.7.7.7]
* KW060_00815: DNA polymerase III subunit gamma/tau [K02343; EC 2.7.7.7]
* KW060_05975: DNA polymerase III subunit delta' [K02341; EC 2.7.7.7]
* holA (KW060_00435): DNA polymerase III subunit delta [K02340; EC 2.7.7.7]
* KW060_08765: DNA polymerase III subunit chi [K02339; EC 2.7.7.7]
* dnaN (KW060_00010): DNA polymerase III subunit beta [K02338; EC 2.7.7.7]
* KW060_08900: replicative DNA helicase [K02314; EC 5.6.2.3]
* dnaG (KW060_13600): DNA primase [K02316; EC 2.7.7.101]
* KW060_09575: single-stranded DNA-binding protein [K03111]
* rnhA (KW060_02175): ribonuclease HI [K03469; EC 3.1.26.4]
* KW060_09080: ribonuclease HII [K03470; EC 3.1.26.4]
* polA (KW060_00185): DNA polymerase I [K02335; EC 2.7.7.7]
* ligA (KW060_13105): NAD-dependent DNA ligase LigA [K01972; EC 6.5.1.2]

The pathway described above: DNA replication - Pseudemcibacter aquimaris
KEGG pathway paqi03030
Class: Genetic Information Processing > Replication and repair

A complex network of interacting proteins and enzymes is required for DNA replication. Generally, DNA replication follows a multistep enzymatic pathway. At the DNA replication fork, a DNA helicase (DnaB or MCM complex) precedes the DNA synthetic machinery and unwinds the duplex parental DNA in cooperation with the SSB or RPA. On the leading strand, replication occurs continuously in a 5 to 3 direction, whereas on the lagging strand, DNA replication occurs discontinuously by synthesis and joining of short Okazaki fragments. In prokaryotes, the leading strand replication apparatus consists of a DNA polymerase (pol III core), a sliding clamp (beta), and a clamp loader (gamma delta complex). The DNA primase (DnaG) is needed to form RNA primers. Normally, during replication of the lagging-strand DNA template, an RNA primer is removed either by an RNase H or by the 5 to 3 exonuclease activity of DNA pol I, and the DNA ligase joins the Okazaki fragments. In eukaryotes, three DNA polymerases (alpha, delta, and epsilon) have been identified. DNA primase forms a permanent complex with DNA polymerase alpha. PCNA and RFC function as a clamp and a clamp loader. FEN 1 and RNase H1 remove the RNA from the Okazaki fragments and DNA ligase I joins the DNA.
